Pathway: Nucleocytoplasmic transport - Epinephelus fuscoguttatus (brown-marbled grouper)
KEGG pathway efo03013
Organism: Epinephelus fuscoguttatus (brown-marbled grouper) (Eukaryotes > Animals > Fishes > other Teleostei)
Projected from a reference pathway through KEGG orthologs, so not all of it need apply to this organism.
Class: Genetic Information Processing > Translation

[Genes]
- senp2 (125900905): sentrin-specific protease 2 isoform X1 [K03345; EC 3.4.22.68]
- nmd3 (125889276): 60S ribosomal export protein NMD3 [K07562]
- ran (125894681): GTP-binding nuclear protein Ran [K07936]
- tprb (125895556): nucleoprotein TPR [K09291]
- 125902660: nucleoprotein TPR [K09291]
- 125879157: ubiquitin-conjugating enzyme E2 I [K10577]
- ube2ib (125880739): ubiquitin-conjugating enzyme E2 I [K10577]
- 125879346: small ubiquitin-related modifier [K12160]
- sumo1 (125884864): small ubiquitin-related modifier [K12160]
- sumo2a (125886280): small ubiquitin-related modifier [K12160]
- sumo3b (125899944): small ubiquitin-related modifier [K12160]
- sumo3a (125901020): small ubiquitin-related modifier [K12160]
- ranbp2 (125899388): E3 SUMO-protein ligase RanBP2 [K12172; EC 2.3.2.-]
- acin1b (125883650): apoptotic chromatin condensation inducer 1b [K12875]
- acin1a (125902856): apoptotic chromatin condensation inducer in the nucleus isoform X1 [K12875]
- rbm8a (125892751): RNA-binding protein 8A [K12876]
- magoh (125896031): protein mago nashi homolog [K12877]
- thoc1 (125901950): THO complex subunit 1 [K12878]
- thoc2 (125897761): THO complex subunit 2 [K12879]
- thoc3 (125894813): THO complex subunit 3 [K12880]
- alyref (125879197): THO complex subunit 4 isoform X1 [K12881]
- 125884004: THO complex subunit 4-A-like [K12881]
- ncbp1 (125894869): nuclear cap-binding protein subunit 1 [K12882]
- ncbp2 (125895828): nuclear cap-binding protein subunit 2 isoform X1 [K12883]
- eif4a3 (125885883): eukaryotic initiation factor 4A-III [K13025; EC 5.6.2.7]
- pnn (125901108): pinin [K13114]
- snupn (125887059): snurportin-1 [K13151]
- srrm1 (125900514): serine\/arginine repetitive matrix protein 1 isoform X1 [K13171]
- thoc5 (125890538): THO complex subunit 5 homolog [K13174]
- thoc6 (125879305): THO complex subunit 6 homolog [K13175]
- thoc7 (125889938): THO complex subunit 7 homolog [K13176]
- sec13 (125890197): protein transport protein SEC13 [K14004]
- nxf1a (125894339): nuclear RNA export factor 1 isoform X1 [K14284]
- nxt2 (125894076): NTF2-related export protein 2 [K14285]
- xpot (125883065): exportin-T [K14288]
- 125903394: exportin-5 [K14289]
- xpo1a (125886027): exportin-1 [K14290]
- xpo1b (125904069): exportin-1 [K14290]
- phax (125883168): phosphorylated adapter RNA export protein [K14291]
- kpnb1 (125879415): importin subunit beta-1 isoform X1 [K14293]
- pym1 (125891691): partner of Y14 and mago [K14294]
- nup50 (125883068): nuclear pore complex protein Nup50 [K14295]
- nup153 (125904777): nuclear pore complex protein Nup153 [K14296]
- nup98 (125897886): nuclear pore complex protein Nup98-Nup96 [K14297]
- rae1 (125886935): mRNA export factor [K14298]
- seh1l (125892812): nucleoporin SEH1 [K14299]
- nup133 (125885464): nuclear pore complex protein Nup133 [K14300]
- nup107 (125882969): nuclear pore complex protein Nup107 [K14301]
- nup37 (125882912): nuclear pore complex protein Nup37 [K14302]
- nup160 (125887261): nuclear pore complex protein Nup160 [K14303]
- nup85 (125879188): nuclear pore complex protein Nup85 [K14304]
- nup43 (125896951): nuclear pore complex protein Nup43 [K14305]
- nup62l (125899482): nuclear pore complex protein Nup62 [K14306]
- nup58 (125881683): nucleoporin p58/p45 [K14307]
- nup54 (125906097): nuclear pore complex protein Nup54 [K14308]
- nup93 (125886778): nuclear pore complex protein Nup93 [K14309]
- nup205 (125887651): nuclear pore complex protein Nup205 [K14310]
- nup188 (125905482): nuclear pore complex protein Nup188 [K14311]
- nup155 (125906112): nuclear pore complex protein Nup155 [K14312]
- nup35 (125899252): nuclear pore complex protein Nup53 [K14313]
- nup210 (125891728): nuclear pore complex protein Nup210 [K14314]
- ndc1 (125901629): nucleoporin NDC1 [K14315]
- pom121 (125898402): nuclear pore complex protein Nup121 [K14316]
- nup214 (125905716): nuclear pore complex protein Nup214 [K14317]
- nup88 (125888859): nuclear pore complex protein Nup88 [K14318]
- rangap1a (125879945): Ran GTPase-activating protein 1 [K14319]
- rangap1b (125880954): Ran GTPase-activating protein 1 [K14319]
- aaas (125892307): aladin [K14320]
- nup42 (125905387): nucleoporin-like protein 2 [K14321]
- casc3 (125879590): protein CASC3 [K14323]
- sap18 (125885121): histone deacetylase complex subunit SAP18 [K14324]
- upf2 (125883218): regulator of nonsense transcripts 2 [K14327]
- upf3b (125894597): regulator of nonsense transcripts 3 [K14328]
- upf3a (125899359): regulator of nonsense transcripts 3 [K14328]
- kpna5 (125892858): importin subunit alpha-6/7 [K15042]
- kpna6 (125904561): importin subunit alpha-6/7 [K15042]
- kpna2 (125879098): importin subunit alpha-1/8 [K15043]
- kpna7 (125885608): importin subunit alpha-1/8 [K15043]
- 125886320: importin subunit alpha-1/8 [K15043]
- tnpo3 (125882816): transportin-3 [K15436]
- cse1l (125893824): exportin-2 (importin alpha re-exporter) [K18423]
- xpo7 (125905688): exportin-7 [K18460]
- ddx19b (125887015): ATP-dependent RNA helicase DDX19/DBP5 [K18655; EC 5.6.2.7]
- ddx19a (125892235): ATP-dependent RNA helicase DDX19/DBP5 [K18655; EC 5.6.2.7]
- gle1 (125890659): nucleoporin GLE1 [K18723]
- tnpo1 (125878643): transportin-1 [K18752]
- ipo8 (125882980): importin-8 [K18755]
- ipo4 (125881822): importin-4 [K20221]
- ipo5 (125885209): importin-5 [K20222]
- ipo7 (125901443): importin-7 [K20223]
- ipo9 (125894268): importin-9 [K20224]
- tmem33 (125894671): transmembrane protein 33 [K20724]
- kpna4 (125889497): importin subunit alpha-4/3 [K23583]
- kpna3 (125899878): importin subunit alpha-4/3 [K23583]
- kpna1 (125882290): importin subunit alpha-5 [K23940]
- ahctf1 (125902566): protein ELYS [K25129]
- ipo11 (125889983): importin-11 [K25201]
- xpo4 (125900185): exportin-4 [K25203]
- xpo6 (125878953): exportin-6 [K25204]
